# Protein homeostasis > ubiquitin-proteasome system > ubiquitin-fold protein deconjugation > RUB deconjugation > COP9 signalosome complex

Organism: Ceratophyllum demersum
Source: MapMan bin assignment (PLAZA 5.0)

Protein homeostasis > ubiquitin-proteasome system > ubiquitin-fold protein deconjugation > RUB deconjugation > COP9 signalosome complex > component CSN1 (2):
CDE02G2895 CDE11G1114

Protein homeostasis > ubiquitin-proteasome system > ubiquitin-fold protein deconjugation > RUB deconjugation > COP9 signalosome complex > component CSN2 (3):
CDE04G0576, CDE04G2865, CDE07G0877

Protein homeostasis > ubiquitin-proteasome system > ubiquitin-fold protein deconjugation > RUB deconjugation > COP9 signalosome complex > component CSN3 (2):
- CDE02G4363
- CDE09G0552

Protein homeostasis > ubiquitin-proteasome system > ubiquitin-fold protein deconjugation > RUB deconjugation > COP9 signalosome complex > component CSN4 (2):
CDE01G0241, CDE02G4403

Protein homeostasis > ubiquitin-proteasome system > ubiquitin-fold protein deconjugation > RUB deconjugation > COP9 signalosome complex > component CSN5 (1):
- CDE04G3237

Protein homeostasis > ubiquitin-proteasome system > ubiquitin-fold protein deconjugation > RUB deconjugation > COP9 signalosome complex > component CSN6 (1):
- CDE02G2312

Protein homeostasis > ubiquitin-proteasome system > ubiquitin-fold protein deconjugation > RUB deconjugation > COP9 signalosome complex > component CSN7 (3):
- CDE04G0635
- CDE04G2650
- CDE12G0792

Protein homeostasis > ubiquitin-proteasome system > ubiquitin-fold protein deconjugation > RUB deconjugation > COP9 signalosome complex > component CSN8 (2):
CDE05G0654 CDE05G2724

Identifier: 19.2.3.3.1
Parent bin: Protein homeostasis > ubiquitin-proteasome system > ubiquitin-fold protein deconjugation > RUB deconjugation
Child terms with annotated genes: Protein homeostasis > ubiquitin-proteasome system > ubiquitin-fold protein deconjugation > RUB deconjugation > COP9 signalosome complex > component CSN1 (2); Protein homeostasis > ubiquitin-proteasome system > ubiquitin-fold protein deconjugation > RUB deconjugation > COP9 signalosome complex > component CSN2 (3); Protein homeostasis > ubiquitin-proteasome system > ubiquitin-fold protein deconjugation > RUB deconjugation > COP9 signalosome complex > component CSN3 (2); Protein homeostasis > ubiquitin-proteasome system > ubiquitin-fold protein deconjugation > RUB deconjugation > COP9 signalosome complex > component CSN4 (2); Protein homeostasis > ubiquitin-proteasome system > ubiquitin-fold protein deconjugation > RUB deconjugation > COP9 signalosome complex > component CSN5 (1); Protein homeostasis > ubiquitin-proteasome system > ubiquitin-fold protein deconjugation > RUB deconjugation > COP9 signalosome complex > component CSN6 (1); Protein homeostasis > ubiquitin-proteasome system > ubiquitin-fold protein deconjugation > RUB deconjugation > COP9 signalosome complex > component CSN7 (3); Protein homeostasis > ubiquitin-proteasome system > ubiquitin-fold protein deconjugation > RUB deconjugation > COP9 signalosome complex > component CSN8 (2)
